Nutrient uptake > nitrogen assimilation > nitrate uptake system > nitrate transporter (NRT2)
Eucalyptus grandis, MapMan bin assignment (PLAZA 5.0)

Identifier: 25.1.2.5
Parent bin: Nutrient uptake > nitrogen assimilation > nitrate uptake system

Genes assigned to this bin (4):
- LOC104414164 (high affinity nitrate transporter 2.5)
- LOC104421632 (high affinity nitrate transporter 2.4)
- LOC104422626 (high affinity nitrate transporter 2.7)
- LOC104433517 (high affinity nitrate transporter 2.5)
